L-threonine biosynthesis in Lutibacter oricola

Class: Amino-acid biosynthesis. Proteins placed by automatic annotation (unreviewed entries).

Sub-pathway: L-threonine from L-aspartate
Step 1 of 5: aspartate kinase (EC 2.7.2.4). Genes: SAMN05444411_101296 (A0A1H2RRZ2), SAMN05444411_11312 (A0A1H3G189)
  L-aspartate + ATP = 4-phospho-L-aspartate + ADP [RHEA:23776]
Step 1 of 5: aspartate kinase (EC 2.7.2.4); homoserine dehydrogenase (EC 1.1.1.3). Genes: SAMN05444411_101714 (A0A1H2TIS0), SAMN05444411_102424 (A0A1H2XBJ0)
  L-aspartate + ATP = 4-phospho-L-aspartate + ADP [RHEA:23776]
  L-homoserine + NAD(+) = L-aspartate 4-semialdehyde + NADH + H(+) [RHEA:15757]
  L-homoserine + NADP(+) = L-aspartate 4-semialdehyde + NADPH + H(+) [RHEA:15761]
Step 2 of 5: aspartate-semialdehyde dehydrogenase (EC 1.2.1.11). Genes: asd (SAMN05444411_101117, A0A1H2QZT9)
  L-aspartate 4-semialdehyde + phosphate + NADP(+) = 4-phospho-L-aspartate + NADPH + H(+) [RHEA:24284]
Step 4 of 5: homoserine kinase (EC 2.7.1.39). Genes: thrB (SAMN05444411_102423, A0A1H2XCW9)
  L-homoserine + ATP = O-phospho-L-homoserine + ADP + H(+) [RHEA:13985]
Step 5 of 5: threonine synthase (EC 4.2.3.1). Genes: SAMN05444411_102422 (A0A1H2XCA8)
  O-phospho-L-homoserine + H2O = L-threonine + phosphate [RHEA:10840]
